A KEGG organism pathway
Organism: Rhinopithecus bieti (black snub-nosed monkey) (Eukaryotes > Animals > Mammals > Primates)
Projected from a reference pathway through KEGG orthologs, so not all of it need apply to this organism.

[Interactions and regulation (reference wiring, genes placed by orthology)]
* IFNG binds IFNGR1/IFNGR2.
* IFNGR1/IFNGR2 binds JAK1/108523026 [JAK2].
* JAK1/108523026 [JAK2] activates STAT1 by phosphorylation.
* STAT1 activates CIITA.
* STAT1 induces expression of IRGM and NOS2.
* CIITA induces expression of 108512973 [MHC2] group (108512973 [MHC2], 108512974 [MHC2], 108512982 [MHC2], 108512983 [MHC2], 108512984 [MHC2], 108512985 [MHC2], 108519881 [MHC2], 108519884 [MHC2], 108519885 [MHC2], 108540290 [MHC2], 108540291 [MHC2], 108540294 [MHC2]).
* LY96 binds TLR4.
* TLR4 activates MYD88.
* MYD88 activates IRAK1/IRAK4.
* IRAK1/IRAK4 activates TRAF6.
* TRAF6 activates the complex of TAB1/TAB2 + MAP3K7.
* SOCS1 inhibits JAK1/108523026 [JAK2] by binding.
* LAMC1 group (LAMC1, LAMB1, LAMA1, LAMA2, LAMA5, LAMA3, LAMA4, LAMB2, LAMB3, LAMB4, LAMC2, LAMC3) binds ITGA6/ITGB1.
* HSPA8 group (HSPA8, HSPA6, 108520227 [HSPA1_6_8], 108520228 [HSPA1_6_8], 108528791 [HSPA1_6_8]) binds TLR2.
* TLR2 activates MYD88.
* MAP3K7 activates MAP2K3/MAP2K6 and CHUK/IKBKB/IKBKG by phosphorylation.
* MAP3K7 indirectly activates MAPK9/MAPK10/MAPK8 and MAPK3/MAPK1 by phosphorylation.
* MAP2K3/MAP2K6 activates MAPK14 group (MAPK14, MAPK13, MAPK12, MAPK11) by phosphorylation.
* CHUK/IKBKB/IKBKG phosphorylates NFKBIA/NFKBIB.
* NFKBIA/NFKBIB dissociates from NFKB1/RELA.
* NFKB1/RELA induces expression of NOS2, IL12A/IL12B, TNF, BCL2/BCL2L1 and BIRC2/BIRC3/BIRC7.
* BIRC2/BIRC3/BIRC7 inhibits CASP9 and 108512689 [CASP3].
* CASP9 activates 108512689 [CASP3].
* TNF binds TNFRSF1A.
* TNFRSF1A indirectly activates CASP8.
* CASP8 activates 108512689 [CASP3].
* CD40LG binds CD40.
* CD40 indirectly induces expression of IL12A/IL12B.
* GNAI3/GNAI2/GNAI1 indirectly activates PIK3CG/PIK3R5/PIK3R6.
* CYCS group (CYCS, 108523439 [CYC], 108524923 [CYC], 108530087 [CYC], 108532915 [CYC], 108533297 [CYC], 108535521 [CYC], 108536287 [CYC], 108538827 [CYC]) activates CASP9.
* AKT3/AKT1/AKT2 inhibits BAD by phosphorylation.
* PPIF activates CCR5.
* CCR5 activates GNAI3/GNAI2/GNAI1.
* GNAI3/GNAI2/GNAI1 indirectly induces expression of IL12A/IL12B.
* ALOX5 is linked to Lipoxin A4 (relation type not given).
* IL10 binds IL10RA/IL10RB.
* IL10RA/IL10RB binds JAK1/TYK2.
* JAK1/TYK2 activates STAT3 by phosphorylation.
* STAT3 indirectly represses expression of IL12A/IL12B.

[Genes]
* ALOX5 (108522174): arachidonate 5-lipoxygenase [K00461; EC 1.13.11.34]
* BAD (108542734): bcl2-associated agonist of cell death isoform X1 [K02158]
* BCL2 (108526412): apoptosis regulator Bcl-2 isoform X1 [K02161]
* 108512689: LOW QUALITY PROTEIN: caspase-3-like [K02187; EC 3.4.22.56]
* NFKB1 (108532817): nuclear factor NF-kappa-B p105 subunit isoform X1 [K02580]
* NFKBIB (108539021): NF-kappa-B inhibitor beta isoform X1 [K02581]
* TNF (108520255): tumor necrosis factor isoform X1 [K03156]
* TNFRSF1A (108536511): tumor necrosis factor receptor superfamily member 1A [K03158]
* CD40 (108533323): tumor necrosis factor receptor superfamily member 5 isoform X1 [K03160]
* CD40LG (108542673): CD40 ligand [K03161]
* TRAF6 (108535559): TNF receptor-associated factor 6 isoform X1 [K03175; EC 2.3.2.27]
* 108520227: heat shock 70 kDa protein 1 [K03283]
* 108520228: heat shock 70 kDa protein 1-like [K03283]
* 108528791: heat shock cognate 71 kDa protein [K03283]
* HSPA8 (108531954): LOW QUALITY PROTEIN: heat shock cognate 71 kDa protein [K03283]
* HSPA6 (108542584): LOW QUALITY PROTEIN: heat shock 70 kDa protein 6 [K03283]
* CCR5 (108517666): C-C chemokine receptor type 5 [K04180]
* MAPK3 (108523695): mitogen-activated protein kinase 3 isoform X1 [K04371; EC 2.7.11.24]
* MAPK1 (108536070): mitogen-activated protein kinase 1 [K04371; EC 2.7.11.24]
* CASP8 (108532002): caspase-8 isoform X1 [K04398; EC 3.4.22.61]
* CASP9 (108524269): caspase-9 isoform X1 [K04399; EC 3.4.22.62]
* TAB1 (108520466): TGF-beta-activated kinase 1 and MAP3K7-binding protein 1 [K04403]
* TAB2 (108536673): TGF-beta-activated kinase 1 and MAP3K7-binding protein 2 [K04404]
* MAP3K7 (108539499): mitogen-activated protein kinase kinase kinase 7 isoform X1 [K04427; EC 2.7.11.25]
* MAP2K3 (108521513): dual specificity mitogen-activated protein kinase kinase 3 isoform X1 [K04432; EC 2.7.12.2]
* MAP2K6 (108523215): dual specificity mitogen-activated protein kinase kinase 6 isoform X1 [K04433; EC 2.7.12.2]
* MAPK9 (108517508): mitogen-activated protein kinase 9 isoform X1 [K04440; EC 2.7.11.24]
* MAPK10 (108521141): mitogen-activated protein kinase 10 isoform X1 [K04440; EC 2.7.11.24]
* MAPK8 (108537794): mitogen-activated protein kinase 8 [K04440; EC 2.7.11.24]
* MAPK14 (108528326): mitogen-activated protein kinase 14 isoform X1 [K04441; EC 2.7.11.24]
* MAPK13 (108528327): mitogen-activated protein kinase 13 [K04441; EC 2.7.11.24]
* MAPK12 (108539403): mitogen-activated protein kinase 12 isoform X1 [K04441; EC 2.7.11.24]
* MAPK11 (108539422): mitogen-activated protein kinase 11 [K04441; EC 2.7.11.24]
* 108523026: LOW QUALITY PROTEIN: tyrosine-protein kinase JAK2-like [K04447; EC 2.7.10.2]
* AKT3 (108512498): RAC-gamma serine/threonine-protein kinase [K04456; EC 2.7.11.1]
* AKT1 (108521880): LOW QUALITY PROTEIN: RAC-alpha serine/threonine-protein kinase [K04456; EC 2.7.11.1]
* AKT2 (108539069): RAC-beta serine/threonine-protein kinase isoform X1 [K04456; EC 2.7.11.1]
* CHUK (108535077): inhibitor of nuclear factor kappa-B kinase subunit alpha isoform X1 [K04467; EC 2.7.11.10]
* BCL2L1 (108524131): bcl-2-like protein 1 isoform X1 [K04570]
* GNAI3 (108519632): guanine nucleotide-binding protein G(k) subunit alpha [K04630]
* GNAI2 (108526962): guanine nucleotide-binding protein G(i) subunit alpha-2 isoform X1 [K04630]
* GNAI1 (108534866): LOW QUALITY PROTEIN: guanine nucleotide-binding protein G(i) subunit alpha-1 [K04630]
* IFNG (108532274): LOW QUALITY PROTEIN: interferon gamma [K04687]
* STAT3 (108518318): LOW QUALITY PROTEIN: signal transducer and activator of transcription 3 [K04692]
* SOCS1 (108541230): suppressor of cytokine signaling 1 [K04694]
* MYD88 (108512239): myeloid differentiation primary response protein MyD88 isoform X1 [K04729]
* IRAK1 (108535063): LOW QUALITY PROTEIN: interleukin-1 receptor-associated kinase 1 [K04730; EC 2.7.11.1]
* IRAK4 (108539989): interleukin-1 receptor-associated kinase 4 [K04733; EC 2.7.11.1]
* NFKBIA (108519636): NF-kappa-B inhibitor alpha [K04734]
* RELA (108543519): transcription factor p65 [K04735]
* IFNGR1 (108522967): interferon gamma receptor 1 [K05132]
* IFNGR2 (108536857): interferon gamma receptor 2 [K05133]
* IL10RA (108536390): interleukin-10 receptor subunit alpha isoform X1 [K05134]
* IL10RB (108536853): interleukin-10 receptor subunit beta isoform X1 [K05135]
* LY96 (108515052): lymphocyte antigen 96 isoform X1 [K05400]
* IL12A (108514790): interleukin-12 subunit alpha isoform X1 [K05406]
* IL12B (108537933): interleukin-12 subunit beta [K05425]
* IL10 (108535116): interleukin-10 [K05443]
* LAMC1 (108512695): laminin subunit gamma-1 [K05635]
* LAMB1 (108540465): laminin subunit beta-1 [K05636]
* LAMA1 (108523928): laminin subunit alpha-1 isoform X1 [K05637]
* LAMA2 (108534366): laminin subunit alpha-2 [K05637]
* ITGB1 (108529400): integrin beta-1 [K05719]
* LAMA5 (108535245): LOW QUALITY PROTEIN: laminin subunit alpha-5 [K06240]
* LAMA3 (108536899): laminin subunit alpha-3 [K06240]
* LAMA4 (108512065): laminin subunit alpha-4 isoform X1 [K06241]
* LAMB2 (108527002): laminin subunit beta-2 [K06243]
* LAMB3 (108539549): laminin subunit beta-3 [K06244]
* LAMB4 (108540493): laminin, beta 4 [K06245]
* LAMC2 (108512736): laminin subunit gamma-2 [K06246]
* LAMC3 (108513926): LOW QUALITY PROTEIN: laminin subunit gamma-3 [K06247]
* ITGA6 (108522273): integrin alpha-6 isoform X1 [K06485]
* 108512973: HLA class II histocompatibility antigen, DM beta chain isoform X1 [K06752]
* 108512974: HLA class II histocompatibility antigen, DM alpha chain isoform X1 [K06752]
* 108512982: HLA class II histocompatibility antigen, DO beta chain [K06752]
* 108512983: HLA class II histocompatibility antigen, DQ beta 1 chain [K06752]
* 108512984: HLA class II histocompatibility antigen, DQ alpha 1 chain [K06752]
* 108512985: HLA class II histocompatibility antigen, DO alpha chain isoform X1 [K06752]
* 108519881: mamu class II histocompatibility antigen, DR alpha chain [K06752]
* 108519884: HLA class II histocompatibility antigen, DRB1-13 beta chain isoform X1 [K06752]
* 108519885: HLA class II histocompatibility antigen, DR beta 5 chain [K06752]
* 108540290: HLA class II histocompatibility antigen, DP beta 1 chain-like [K06752]
* 108540291: HLA class II histocompatibility antigen, DP beta 1 chain [K06752]
* 108540294: HLA class II histocompatibility antigen, DP alpha 1 chain [K06752]
* IKBKB (108540719): inhibitor of nuclear factor kappa-B kinase subunit beta isoform X1 [K07209; EC 2.7.11.10]
* IKBKG (108518784): NF-kappa-B essential modulator [K07210]
* CIITA (108541217): LOW QUALITY PROTEIN: MHC class II transactivator [K08060; EC 2.7.11.1]
* 108523439: cytochrome c [K08738]
* CYCS (108524009): cytochrome c [K08738]
* 108524923: cytochrome c [K08738]
* 108530087: cytochrome c [K08738]
* 108532915: cytochrome c [K08738]
* 108533297: cytochrome c [K08738]
* 108535521: cytochrome c [K08738]
* 108536287: cytochrome c [K08738]
* 108538827: cytochrome c [K08738]
* PPIF (108524230): peptidyl-prolyl cis-trans isomerase F, mitochondrial [K09565; EC 5.2.1.8]
* TLR2 (108529041): toll-like receptor 2 [K10159]
* TLR4 (108530054): toll-like receptor 4 isoform X1 [K10160]
* JAK1 (108532886): tyrosine-protein kinase JAK1 isoform X1 [K11217; EC 2.7.10.2]
* TYK2 (108517816): non-receptor tyrosine-protein kinase TYK2 isoform X1 [K11219; EC 2.7.10.2]
* STAT1 (108527866): signal transducer and activator of transcription 1-alpha/beta [K11220]
* LDLR (108527932): low-density lipoprotein receptor [K12473]
* NOS2 (108539959): nitric oxide synthase, inducible [K13241; EC 1.14.13.39]
* TGFB1 (108536158): transforming growth factor beta-1 isoform X1 [K13375]
* TGFB2 (108528282): transforming growth factor beta-2 isoform X1 [K13376]
* TGFB3 (108534939): transforming growth factor beta-3 [K13377]
* IRGM (108532077): LOW QUALITY PROTEIN: immunity-related GTPase family M protein [K14139; EC 3.6.5.-]
* BIRC2 (108514076): baculoviral IAP repeat-containing protein 2 isoform X1 [K16060]
* BIRC3 (108514077): baculoviral IAP repeat-containing protein 3 [K16060]
* BIRC7 (108535289): baculoviral IAP repeat-containing protein 7 isoform X1 [K16061]
* PIK3CG (108540484): phosphatidylinositol 4,5-bisphosphate 3-kinase catalytic subunit gamma isoform [K21289; EC 2.7.1.153]
* PIK3R5 (108513498): phosphoinositide 3-kinase regulatory subunit 5 isoform X1 [K21290]
* PIK3R6 (108513507): LOW QUALITY PROTEIN: phosphoinositide 3-kinase regulatory subunit 6 [K21290]

This pathway is Toxoplasmosis - Rhinopithecus bieti (black snub-nosed monkey).
KEGG pathway rbb05145
Class: Human Diseases > Infectious disease: parasitic
